A/V-type ATP synthase in Candidatus Methanomethylophilus alvus Mx-05

Genome GCF_003711245.1 (Thermoplasmatota); 8 of 8 orthologous groups present.

- NtpA, Archaeal/vacuolar-type H+-ATPase catalytic subunit A/Vma1 (COG1155; EC 7.1.2.2): BKD89_RS00060 (WP_015503917.1, 576 aa)
- NtpB, Archaeal/vacuolar-type H+-ATPase subunit B/Vma2 (COG1156; EC 7.1.2.2): BKD89_RS00065 (WP_015503918.1, 460 aa)
- NtpI, Archaeal/vacuolar-type H+-ATPase subunit I/STV1 (COG1269; EC 7.1.2.2): BKD89_RS00035 (WP_022532556.1, 712 aa)
- NtpE, Archaeal/vacuolar-type H+-ATPase subunit E/Vma4 (COG1390; EC 7.1.2.2): BKD89_RS00045 (WP_015503914.1, 185 aa)
- NtpD, Archaeal/vacuolar-type H+-ATPase subunit D/Vma8 (COG1394; EC 7.1.2.2): BKD89_RS00070 (WP_015503919.1, 211 aa)
- NtpF, Archaeal/vacuolar-type H+-ATPase subunit F/Vma7 (COG1436; EC 7.1.2.2): BKD89_RS00055 (WP_015503916.1, 101 aa)
- NtpC, Archaeal/vacuolar-type H+-ATPase subunit C/Vma6 (COG1527; EC 7.1.2.2): BKD89_RS00050 (WP_015503915.1, 349 aa)
- NtpH, Archaeal/vacuolar-type H+-ATPase subunit H (COG2811; EC 7.1.2.2): BKD89_RS00030 (WP_048097665.1, 110 aa)
